Pathway: Neuroactive ligand signaling - Malus sylvestris (European crab apple)
KEGG pathway msyl04082
Organism: Malus sylvestris (European crab apple) (Eukaryotes > Plants > Eudicots > Rose family)
Projected from a reference pathway through KEGG orthologs, so not all of it need apply to this organism.
Class: Environmental Information Processing > Signaling molecules and interaction

Neuroactive ligand signaling is a process where receptors and ligands on the cell membrane initiate intracellular signaling pathways. It plays a crucial role in the development of various brain disorders.

Interactions and regulation (reference wiring, genes placed by orthology)
  4-Aminobutanoate is linked to LOC126583715 group (LOC126583715, LOC126593723, LOC126595525, LOC126595526, LOC126600769, LOC126607134, LOC126609645, LOC126612073, LOC126629616, LOC126632386) (relation type not given).
  Glycine is linked to LOC126583715 group (relation type not given).

Genes
  126623569: guanine nucleotide-binding protein subunit beta-1 [K04536]
  LOC126583715 (126583715): solute carrier family 32 (vesicular inhibitory amino acid transporter) [K15015]
  LOC126593723 (126593723): solute carrier family 32 (vesicular inhibitory amino acid transporter) [K15015]
  LOC126595525 (126595525): solute carrier family 32 (vesicular inhibitory amino acid transporter) [K15015]
  LOC126595526 (126595526): solute carrier family 32 (vesicular inhibitory amino acid transporter) [K15015]
  LOC126600769 (126600769): solute carrier family 32 (vesicular inhibitory amino acid transporter) [K15015]
  LOC126607134 (126607134): solute carrier family 32 (vesicular inhibitory amino acid transporter) [K15015]
  LOC126609645 (126609645): solute carrier family 32 (vesicular inhibitory amino acid transporter) [K15015]
  LOC126612073 (126612073): solute carrier family 32 (vesicular inhibitory amino acid transporter) [K15015]
  LOC126629616 (126629616): solute carrier family 32 (vesicular inhibitory amino acid transporter) [K15015]
  LOC126632386 (126632386): solute carrier family 32 (vesicular inhibitory amino acid transporter) [K15015]
